# Two-component system - Pseudodesulfovibrio cashew
KEGG pathway psel02020
Organism: Pseudodesulfovibrio cashew (Prokaryotes > Bacteria > Thermodesulfobacteriota > Pseudodesulfovibrio)
Derived from the reference map by orthology, which does not show that the pathway is active here.
Class: Environmental Information Processing > Signal transduction

[Interactions and regulation (reference wiring, genes placed by orthology)]
  Orthophosphate is linked to GM415_07655 [phoR] (relation type not given).
  GM415_07655 [phoR] activates GM415_06950 [phoB] and GM415_01705 [phoB1] by phosphorylation.
  GM415_06950 [phoB] induces expression of GM415_12900 [ALP].
  GM415_01705 [phoB1] induces expression of GM415_12900 [ALP].
  GM415_09740 [cpxR] induces expression of GM415_10255 [degP].
  glnD activates GM415_03560 [glnB]/GM415_05925 [glnB].
  Zinc cation/Lead is linked to GM415_07475 [zraS]/GM415_08120 [zraS]/GM415_15400 [zraS] (relation type not given).
  GM415_07475 [zraS]/GM415_08120 [zraS]/GM415_15400 [zraS] activates GM415_05230 [zraR] group (GM415_05230 [zraR], GM415_08125 [zraR], GM415_09300 [zraR], GM415_15395 [zraR]) by phosphorylation.
  GM415_05230 [zraR] group induces expression of GM415_05965 [zraP]/GM415_08110 [zraP]/GM415_15405 [zraP].
  Nitrogen is linked to GM415_04590 [ntrY] (relation type not given).
  GM415_04590 [ntrY] activates GM415_03145 [ntrX] by phosphorylation.
  GM415_03145 [ntrX] induces expression of GM415_00740 [nifA]/GM415_08685 [nifA].
  The complex of GM415_11510 [cheA]/GM415_14945 [cheA]/GM415_15245 [cheA] + GM415_00410 [mcp] group (GM415_00410 [mcp], GM415_00570 [mcp], GM415_00795 [mcp], GM415_01150 [mcp], GM415_01215 [mcp], GM415_02065 [mcp], GM415_02305 [mcp], GM415_02315 [mcp], GM415_02865 [mcp], GM415_02875 [mcp], GM415_04165 [mcp], GM415_04925 [mcp], GM415_05875 [mcp], GM415_06535 [mcp], GM415_07120 [mcp], GM415_07580 [mcp], GM415_09955 [mcp], GM415_10295 [mcp], GM415_11035 [mcp], GM415_13605 [mcp], GM415_14825 [mcp], GM415_15910 [mcp], GM415_17300 [mcp]) + GM415_14335 [cheW]/GM415_14740 [cheW] activates GM415_10715 [cheY] group (GM415_10715 [cheY], GM415_11520 [cheY], GM415_12945 [cheY], GM415_13015 [cheY], GM415_14475 [cheY], GM415_15250 [cheY]), cheB and GM415_01690 [cheV] group (GM415_01690 [cheV], GM415_02080 [cheV], GM415_11225 [cheV], GM415_11595 [cheV]) by phosphorylation.
  cheB inhibits GM415_00410 [mcp] group by demethylation.
  GM415_02760 [cheR]/GM415_05525 [cheR]/GM415_15255 [cheR] activates GM415_00410 [mcp] group by methylation.
  GM415_00365 [lytS]/GM415_01820 [lytS] activates GM415_00360 [lytT]/GM415_01825 [lytT] by phosphorylation.
  GM415_09485 [regA]/GM415_09585 [regA] induces expression of GM415_00740 [nifA]/GM415_08685 [nifA], GM415_02805 [cydA] and cydB.
  flgM inhibits GM415_13020 [fliA].

[Genes]
  GM415_07655: HAMP domain-containing protein [K07636; EC 2.7.13.3]
  GM415_06950: response regulator [K07657]
  GM415_01705: response regulator [K07658]
  GM415_12900: alkaline phosphatase [K01077; EC 3.1.3.1]
  GM415_16135: phosphate-binding protein [K02040]
  GM415_05210: response regulator [K07659]
  GM415_05335: response regulator [K07659]
  GM415_09740: response regulator [K07662]
  GM415_10255: Do family serine endopeptidase [K04771; EC 3.4.21.107]
  GM415_15415: TolC family protein [K07796]
  GM415_15425: efflux RND transporter periplasmic adaptor subunit [K07798]
  GM415_15430: AcrB/AcrD/AcrF family protein [K07787]
  GM415_05305: flagellin [K02406]
  GM415_07240: flagellin [K02406]
  GM415_07500: flagellin [K02406]
  GM415_11995: flagellin [K02406]
  GM415_14765: flagellin [K02406]
  GM415_13020: FliA/WhiG family RNA polymerase sigma factor [K02405]
  GM415_03610: motility protein A [K02556]
  GM415_06105: chemotaxis protein MotA [K02556]
  GM415_13400: flagellar motor protein MotA [K02556]
  GM415_14650: motility protein A [K02556]
  GM415_15800: motility protein A [K02556]
  GM415_17480: Tat pathway signal protein [K07793]
  GM415_17485: hypothetical protein [K07794]
  GM415_05000: chromosomal replication initiator DnaA [K02313]
  dnaA (GM415_12025): chromosomal replication initiator protein DnaA [K02313]
  GM415_00365: GAF domain-containing protein [K07704; EC 2.7.13.3]
  GM415_01820: transcriptional regulator [K07704; EC 2.7.13.3]
  GM415_00360: response regulator [K07705]
  GM415_01825: response regulator [K07705]
  csrA (GM415_16265): carbon storage regulator CsrA [K03563]
  GM415_01385: Flp family type IVb pilin [K02651]
  GM415_01390: Flp family type IVb pilin [K02651]
  cpaB (GM415_01400): Flp pilus assembly protein CpaB [K02279]
  GM415_01405: type II and III secretion system protein family protein [K02280]
  GM415_01420: histidine kinase [K02282]
  GM415_01425: CpaF family protein [K02283; EC 7.4.2.8]
  GM415_01430: type II secretion protein F [K12510]
  GM415_01435: type II secretion system F family protein [K12511]
  glnD (GM415_05930): [protein-PII] uridylyltransferase [K00990; EC 2.7.7.59]
  GM415_03560: P-II family nitrogen regulator [K04751]
  GM415_05925: P-II family nitrogen regulator [K04751]
  GM415_03745: glutamine synthetase type III [K01915; EC 6.3.1.2]
  GM415_04655: glutamine synthetase [K01915; EC 6.3.1.2]
  GM415_10585: glutamine synthetase [K01915; EC 6.3.1.2]
  GM415_04590: HAMP domain-containing protein [K13598; EC 2.7.13.3]
  GM415_03145: response regulator [K13599]
  GM415_00740: GAF domain-containing protein [K02584]
  GM415_08685: GAF domain-containing protein [K02584]
  GM415_07475: two-component sensor histidine kinase [K07709; EC 2.7.13.3]
  GM415_08120: ATPase [K07709; EC 2.7.13.3]
  GM415_15400: PAS domain-containing sensor histidine kinase [K07709; EC 2.7.13.3]
  GM415_05230: AAA domain-containing protein [K07713]
  GM415_08125: response regulator [K07713]
  GM415_09300: AAA family ATPase [K07713]
  GM415_15395: response regulator [K07713]
  GM415_05965: periplasmic heavy metal sensor [K07803]
  GM415_08110: periplasmic heavy metal sensor [K07803]
  GM415_15405: zinc resistance protein [K07803]
  GM415_01375: response regulator [K07714]
  rpoN (GM415_13670): RNA polymerase factor sigma-54 [K03092]
  GM415_02760: chemotaxis protein CheR [K00575; EC 2.1.1.80]
  GM415_05525: protein-glutamate O-methyltransferase CheR [K00575; EC 2.1.1.80]
  GM415_15255: protein-glutamate O-methyltransferase CheR [K00575; EC 2.1.1.80]
  GM415_00410: HAMP domain-containing protein [K03406]
  GM415_00570: PAS domain-containing protein [K03406]
  GM415_00795: hypothetical protein [K03406]
  GM415_01150: hypothetical protein [K03406]
  GM415_01215: HAMP domain-containing protein [K03406]
  GM415_02065: methyl-accepting chemotaxis protein [K03406]
  GM415_02305: HAMP domain-containing protein [K03406]
  GM415_02315: PAS domain-containing protein [K03406]
  GM415_02865: methyl-accepting chemotaxis protein [K03406]
  GM415_02875: HAMP domain-containing protein [K03406]
  GM415_04165: PAS domain-containing protein [K03406]
  GM415_04925: HAMP domain-containing protein [K03406]
  GM415_05875: HAMP domain-containing protein [K03406]
  GM415_06535: DUF3365 domain-containing protein [K03406]
  GM415_07120: PAS domain-containing protein [K03406]
  GM415_07580: PAS domain-containing protein [K03406]
  GM415_09955: HAMP domain-containing protein [K03406]
  GM415_10295: HAMP domain-containing protein [K03406]
  GM415_11035: HAMP domain-containing protein [K03406]
  GM415_13605: HAMP domain-containing protein [K03406]
  GM415_14825: methyl-accepting chemotaxis protein [K03406]
  GM415_15910: bacteriohemerythrin [K03406]
  GM415_17300: HAMP domain-containing protein [K03406]
  GM415_14335: chemotaxis protein CheW [K03408]
  GM415_14740: chemotaxis protein CheW [K03408]
  GM415_11510: chemotaxis protein CheA [K03407; EC 2.7.13.3]
  GM415_14945: chemotaxis protein CheA [K03407; EC 2.7.13.3]
  GM415_15245: chemotaxis protein CheA [K03407; EC 2.7.13.3]
  GM415_10715: response regulator [K03413]
  GM415_11520: response regulator [K03413]
  GM415_12945: response regulator [K03413]
  GM415_13015: response regulator [K03413]
  GM415_14475: response regulator [K03413]
  GM415_15250: response regulator [K03413]
  cheB (GM415_14940): chemotaxis-specific protein-glutamate methyltransferase CheB [K03412; EC 3.1.1.61, 3.5.1.44]
  cheB (GM415_15265): chemotaxis-specific protein-glutamate methyltransferase CheB [K03412; EC 3.1.1.61, 3.5.1.44]
  GM415_01690: response regulator [K03415]
  GM415_02080: response regulator [K03415]
  GM415_11225: response regulator [K03415]
  GM415_11595: response regulator [K03415]
  GM415_09555: response regulator [K11443]
  GM415_00475: DctP family TRAP transporter solute-binding subunit [K11688]
  GM415_01955: C4-dicarboxylate ABC transporter substrate-binding protein [K11688]
  GM415_07000: twin-arginine translocation signal domain-containing protein [K11688]
  GM415_09925: DctP family TRAP transporter solute-binding subunit [K11688]
  GM415_10410: C4-dicarboxylate ABC transporter substrate-binding protein [K11688]
  GM415_10415: C4-dicarboxylate ABC transporter substrate-binding protein [K11688]
  GM415_00465: TRAP transporter small permease subunit [K11689]
  GM415_01960: TRAP transporter small permease subunit [K11689]
  GM415_06985: TRAP transporter small permease subunit [K11689]
  GM415_09920: TRAP transporter small permease subunit [K11689]
  GM415_10405: TRAP transporter small permease subunit [K11689]
  GM415_00470: TRAP transporter large permease subunit [K11690]
  GM415_01965: TRAP transporter large permease subunit [K11690]
  GM415_06990: TRAP transporter large permease subunit [K11690]
  GM415_09915: TRAP transporter large permease subunit [K11690]
  GM415_10400: TRAP transporter large permease subunit [K11690]
  GM415_00960: cyclic nucleotide-binding domain-containing protein [K10914]
  GM415_01210: cyclic nucleotide-binding domain-containing protein [K10914]
  GM415_09485: response regulator [K15012]
  GM415_09585: response regulator [K15012]
  GM415_02805: cytochrome ubiquinol oxidase subunit I [K00425; EC 7.1.1.7]
  cydB (GM415_02800): cytochrome d ubiquinol oxidase subunit II [K00426; EC 7.1.1.7]
  GM415_12605: TolC family protein [K12340]
  GM415_03285: sugar ABC transporter substrate-binding protein [K01991]
  GM415_06860: Hpt domain-containing protein [K20976]
  GM415_14870: Hpt domain-containing protein [K20976]
  flgM (GM415_16255): flagellar biosynthesis anti-sigma factor FlgM [K02398]
